Membrane Metabolism in Mycoplasma agalactiae PG2
Subsystem of EMBL GEMs Mycoplasma agalactiae PG2, a genome-scale metabolic model of Mycoplasma agalactiae PG2. It holds 9 reactions.
The model file names no subsystems; reactions are grouped by the subsystem or pathway that their identifiers have in BiGG, VMH, KEGG or MetaCyc, so a group may be only a fragment of its pathway.

1. FASm220
   3 H+ + (S)-Methylmalonyl-CoA + 2 Nicotinamide adenine dinucleotide phosphate - reduced + Arachidic acid → CO2 + Coenzyme A + H2O + 2 Nicotinamide adenine dinucleotide phosphate + Methyl behenic acid  (cytosol)

2. FASm240
   3 H+ + (S)-Methylmalonyl-CoA + 2 Nicotinamide adenine dinucleotide phosphate - reduced + Methyl behenic acid → CO2 + Coenzyme A + H2O + 2 Nicotinamide adenine dinucleotide phosphate + Dimethyl lignoceric acid  (cytosol)

3. FASm260
   3 H+ + (S)-Methylmalonyl-CoA + 2 Nicotinamide adenine dinucleotide phosphate - reduced + Dimethyl lignoceric acid → CO2 + Coenzyme A + H2O + 2 Nicotinamide adenine dinucleotide phosphate + Tri-methyl hexacosanoate  (cytosol)

4. FASm280
   3 H+ + (S)-Methylmalonyl-CoA + 2 Nicotinamide adenine dinucleotide phosphate - reduced + Tri-methyl hexacosanoate → CO2 + Coenzyme A + H2O + 2 Nicotinamide adenine dinucleotide phosphate + Tetra-methyl octacosanoate  (cytosol)

5. PDIMAS
   2 H+ + 2 Tetra-methyl octacosanoate + Phthiocerol A → 2 H2O + Phthiocerol dimycocerosate A (Mtb)  (cytosol)

6. PREPTHS
   14 H+ + 2 Malonyl-CoA + 2 (S)-Methylmalonyl-CoA + 10 Nicotinamide adenine dinucleotide phosphate - reduced + Eicosanoyl-ACP (n-C20:0) → 2 CO2 + 4 Coenzyme A + 5 H2O + 10 Nicotinamide adenine dinucleotide phosphate + Phthiocerol precursor bound ACP  (cytosol)

7. PREPHACPH
   H2O + Phthiocerol precursor bound ACP → Acyl carrier protein + H+ + Phthiocerol precursor  (cytosol)

8. PHTHDLS
   H+ + Phthiocerol precursor → CO2 + Phthiodolone  (cytosol)

9. PHTHS
   S-Adenosyl-L-methionine + Nicotinamide adenine dinucleotide phosphate - reduced + Phthiodolone → S-Adenosyl-L-homocysteine + Nicotinamide adenine dinucleotide phosphate + Phthiocerol A  (cytosol)